Lipoprotein biosynthesis (signal peptide cleavage) in Teichococcus deserti

Class: Protein modification. Proteins placed by automatic annotation (unreviewed entries).

Other members. Genes: lspA (BKE38_28380, A0A1V2GV32)
